One subsystem of AGORA2 Bifidobacterium adolescentis ERR2230153, a genome-scale metabolic model of Bifidobacterium adolescentis ERR2230153, version 2.01: 6 reactions and 12 genes.

- H2O + Lactose → D-Galactose + D-glucose in the cytosol. b-galactosidase (EC 3.2.1.23), encoded by ERR2230153.contigs.RAST.CDS.99 or ERR2230153.contigs.RAST.CDS.139 or ERR2230153.contigs.RAST.CDS.688 or ERR2230153.contigs.RAST.CDS.369 or ERR2230153.contigs.RAST.CDS.165 or ERR2230153.contigs.RAST.CDS.181 or ERR2230153.contigs.RAST.CDS.1192. MetaNetX MNXR93705.
- ATP + D-Galactose → ADP + D-galactopyranose 1-phosphate + H+ in the cytosol. Galactokinase (EC 2.7.1.6), encoded by ERR2230153.contigs.RAST.CDS.229. MetaNetX MNXR32659.
- D-galactopyranose 1-phosphate + H+ + UTP ⇌ Diphosphate + UDP-D-galactose(2-) in the cytosol. Galactose-1-Phosphate Uridylyltransferase (EC 2.7.7.10, 2.7.7.64), encoded by ERR2230153.contigs.RAST.CDS.228. Rhea 14212; KEGG R00502; MetaNetX MNXR100014.
- UDPglucose ⇌ UDP-D-galactose(2-) in the cytosol. UDPglucose 4-Epimerase (EC 5.1.3.2), encoded by ERR2230153.contigs.RAST.CDS.1152 or ERR2230153.contigs.RAST.CDS.1150. KEGG R00291; MetaNetX MNXR105057.
- D-galactopyranose 1-phosphate + UDPglucose ⇌ D-Glucose 1-phosphate + UDP-D-galactose(2-) in the cytosol. UDPglucose-Hexose-1-Phosphate Uridylyltransferase (EC 2.7.7.12), no gene assigned. KEGG R00955; MetaNetX MNXR105090.
- D-Glucose 1-phosphate + H+ + UTP ⇌ Diphosphate + UDPglucose in the cytosol. UTP-Glucose-1-Phosphate Uridylyltransferase (EC 2.7.7.9), encoded by ERR2230153.contigs.RAST.CDS.1631. MetaNetX MNXR69105.

Genes: ERR2230153.contigs.RAST.CDS.229, ERR2230153.contigs.RAST.CDS.228, ERR2230153.contigs.RAST.CDS.1631, ERR2230153.contigs.RAST.CDS.99, ERR2230153.contigs.RAST.CDS.139, ERR2230153.contigs.RAST.CDS.688, ERR2230153.contigs.RAST.CDS.369, ERR2230153.contigs.RAST.CDS.165, ERR2230153.contigs.RAST.CDS.181, ERR2230153.contigs.RAST.CDS.1192, ERR2230153.contigs.RAST.CDS.1152, ERR2230153.contigs.RAST.CDS.1150

Subsystem: Galactose metabolism